# Oxidative phosphorylation - Sutcliffiella cohnii
KEGG pathway bcoh00190
Organism: Sutcliffiella cohnii (Prokaryotes > Bacteria > Bacilli > Sutcliffiella)
Genes are placed on KEGG's reference pathway by orthology. The organism may not use every step.
Only part of this genome's gene assignments is listed here.
Class: Metabolism > Energy metabolism

## Reactions
Succinate + Quinone => Fumarate + Hydroquinone. Quinone + Succinate <=> Hydroquinone + Fumarate (R02164, EC 1.3.5.1). Catalysed by succinate dehydrogenase flavoprotein subunit: BC6307_16555.
Ubiquinone + NADH + H+ => Ubiquinol + NAD+. Ubiquinone + NADH + H+ + 4 H+ <=> Ubiquinol + NAD+ + 4 H+ (R11945, EC 7.1.1.2). Catalysed by NADH-quinone oxidoreductase subunit C: BC6307_21925; NADH-quinone oxidoreductase subunit D: BC6307_21920; NADH-quinone oxidoreductase subunit J: BC6307_21905; NADH-quinone oxidoreductase subunit M: BC6307_21890; NADH-quinone oxidoreductase subunit N: BC6307_21885.

## Other genes on the map
BC6307_08800: cytochrome ubiquinol oxidase subunit I [K00425; EC 7.1.1.7]
BC6307_11785: cytochrome ubiquinol oxidase subunit I [K00425; EC 7.1.1.7]
BC6307_08805: cytochrome D ubiquinol oxidase subunit II [K00426; EC 7.1.1.7]
BC6307_11790: hypothetical protein [K00426; EC 7.1.1.7]
BC6307_21975: F0F1 ATP synthase subunit A [K02108]
BC6307_21940: F0F1 ATP synthase subunit epsilon [K02114]
BC6307_21950: F0F1 ATP synthase subunit gamma [K02115]
BC6307_01930: protoheme IX farnesyltransferase [K02257; EC 2.5.1.141]
BC6307_13290: heme A synthase [K02259; EC 1.17.99.9]
BC6307_01910: cytochrome C oxidase subunit II [K02275; EC 7.1.1.9]
BC6307_14905: hypothetical protein [K02275; EC 7.1.1.9]
BC6307_13265: cytochrome c oxidase subunit IVB [K02277; EC 7.1.1.9]
BC6307_17435: cytochrome aa3 quinol oxidase subunit III [K02828; EC 7.1.1.5]

## Modules complete in this genome
Cytochrome c oxidase, prokaryotes (M00155)
Cytochrome aa3-600 menaquinol oxidase (M00416)
F-type ATPase, prokaryotes and chloroplasts (M00157)
